Organism: Streptomyces sparsogenes DSM 40356. Proteins placed by automatic annotation (unreviewed entries).

Sub-pathway: (S)-tetrahydrodipicolinate from L-aspartate
Step 1 of 4: aspartate kinase (EC 2.7.2.4). Genes: SPAR_15328 (A0A1R1SJT4)
  L-aspartate + ATP = 4-phospho-L-aspartate + ADP [RHEA:23776]
Step 2 of 4: aspartate-semialdehyde dehydrogenase (EC 1.2.1.11). Genes: asd (SPAR_16312, A0A1R1SJA8), asd (SPAR_15333, A0A1R1SJR7)
  L-aspartate 4-semialdehyde + phosphate + NADP(+) = 4-phospho-L-aspartate + NADPH + H(+) [RHEA:24284]
Step 3 of 4: 4-hydroxy-tetrahydrodipicolinate synthase (EC 4.3.3.7). Genes: dapA (SPAR_04650, A0A1R1SQQ8)
  L-aspartate 4-semialdehyde + pyruvate = (2S,4S)-4-hydroxy-2,3,4,5-tetrahydrodipicolinate + H2O + H(+) [RHEA:34171]
Step 4 of 4: 4-hydroxy-tetrahydrodipicolinate reductase (EC 1.17.1.8). Genes: dapB (SPAR_04675, A0A1R1SQS6)
  (S)-2,3,4,5-tetrahydrodipicolinate + NAD(+) + H2O = (2S,4S)-4-hydroxy-2,3,4,5-tetrahydrodipicolinate + NADH + H(+) [RHEA:35323]
  (S)-2,3,4,5-tetrahydrodipicolinate + NADP(+) + H2O = (2S,4S)-4-hydroxy-2,3,4,5-tetrahydrodipicolinate + NADPH + H(+) [RHEA:35331]

Sub-pathway: LL-2,6-diaminopimelate from (S)-tetrahydrodipicolinate (succinylase route)
Step 1 of 3: 2,3,4,5-tetrahydropyridine-2,6-dicarboxylate N-succinyltransferase (EC 2.3.1.117). Genes: dapD (SPAR_20615, A0A1R1SH20)
  (S)-2,3,4,5-tetrahydrodipicolinate + succinyl-CoA + H2O = (S)-2-succinylamino-6-oxoheptanedioate + CoA [RHEA:17325]

Sub-pathway: DL-2,6-diaminopimelate from LL-2,6-diaminopimelate
Step 1 of 1: diaminopimelate epimerase (EC 5.1.1.7). Genes: dapF (SPAR_04426, A0A1R1SR87)
  (2S,6S)-2,6-diaminopimelate = meso-2,6-diaminopimelate [RHEA:15393]

Sub-pathway: L-lysine from DL-2,6-diaminopimelate
Step 1 of 1: diaminopimelate decarboxylase (EC 4.1.1.20). Genes: lysA (SPAR_06710, A0A1R1SPL1)
  meso-2,6-diaminopimelate + H(+) = L-lysine + CO2 [RHEA:15101]

Pathway: L-lysine biosynthesis via DAP pathway (amino-acid biosynthesis) in Streptomyces sparsogenes DSM 40356.
